A KEGG organism pathway
Organism: Corynebacterium uterequi (Prokaryotes > Bacteria > Actinomycetota > Corynebacterium)
Derived from the reference map by orthology, which does not show that the pathway is active here.

[Reactions]
  Benzoyl phosphate => Benzoate. Benzoyl phosphate + H2O <=> Benzoate + Orthophosphate (R01421, EC 3.6.1.7). Catalysed by acylphosphatase: CUTER_07035.
  Benzamide => Benzoate. Benzamide + H2O <=> Benzoate + Ammonia (R05590, EC 3.5.1.4). Catalysed by amidase: CUTER_01710, CUTER_10665.

The pathway described above: Aminobenzoate degradation - Corynebacterium uterequi
KEGG pathway cut00627
Class: Metabolism > Xenobiotics biodegradation and metabolism
